AGORA2 Bifidobacterium gallicum DSM 20093: Citric acid cycle
Organism: Bifidobacterium gallicum DSM 20093
19 reactions and 9 genes.

1. aconitase (half-reaction A, Citrate hydro-lyase) (ACONTa), EC 4.2.1.3
   Citrate <-> cis-Aconitate + H2O  (cytosol)
   Genes: 561180.4.peg.376

2. aconitase (half-reaction B, Isocitrate hydro-lyase) (ACONTb), EC 4.2.1.3
   cis-Aconitate + H2O <-> Isocitrate  (cytosol)
   Genes: 561180.4.peg.376

3. Isocitrate Dehydrogenase (NADP) (ICDHy), EC 1.1.1.42
   Isocitrate + NADP+ -> 2-Oxoglutarate + CO2 + NADPH  (cytosol)
   Genes: 561180.4.607_7.peg

4. 2-oxoglutarate dehydrogenase (r0163c), EC 1.2.4.2
   2-Oxoglutarate + H+ + Thiamine diphosphate -> 3-Carboxy-1-hydroxypropyl-ThPP + CO2  (cytosol)
   Genes: 561180.4.678_13.peg

5. 3-Carboxy-1-hydroxypropyl-ThPP:lipoamide (3CARLPDH), EC 1.2.4.2
   3-Carboxy-1-hydroxypropyl-ThPP + lipoamide <-> S-Succinyldihydrolipoamide + Thiamine diphosphate  (cytosol)
   Genes: 561180.4.678_13.peg

6. Oxaloacetate synthase, reversible (OAASr), EC 2.3.3.1, 2.3.3.3, 4.1.3.7
   Citrate + CoA + H+ <-> Acetyl-CoA + H2O + Oxaloacetate  (cytosol)
   Genes: 561180.4.925.peg

7. Malate Dehydrogenase (MDH), EC 1.1.1.299, 1.1.1.37
   L-malate + NAD+ <-> H+ + NADH + Oxaloacetate  (cytosol)

8. phosphoenolpyruvate carboxykinase (PPCK), EC 4.1.1.49
   ATP + Oxaloacetate -> ADP + CO2 + Phosphoenolpyruvate  (cytosol)

9. succinate dehyrdogenase (SUCD4), EC 1.3.99.1
   FADH2 + Ubiquinone-8 <-> FAD + Ubiquinol-8  (cytosol)
   Genes: 561180.4.peg.39 and 561180.4.peg.40

10. fumarate reductase (FRD2), EC 1.3.99.1
   Fumarate + Menaquinol 8 -> Menaquinone 8 + Succinate  (cytosol)

11. succinate dehydrogenase (irreversible) (menaquinone8) (SUCDimq)
   Menaquinone 8 + Succinate -> Fumarate + Menaquinol 8  (cytosol)
   Genes: 561180.4.peg.39 and 561180.4.peg.40

12. fumarate reductase (FRD3), EC 1.3.99.1
   2-Demethylmenaquinol 8 + Fumarate -> 2-Demethylmenaquinone 8 + Succinate  (cytosol)

13. succinate dehydrogenase (SUCD1), EC 1.3.5.2
   FAD + Succinate <-> FADH2 + Fumarate  (cytosol)
   Genes: 561180.4.peg.39 and 561180.4.peg.40

14. fumarate reductase (FRD7), EC 1.3.99.1
   Fumarate + Ubiquinol-8 -> Ubiquinone-8 + Succinate  (cytosol)

15. succinate dehydrogenase (irreversible) (SUCDi), EC 1.3.5.2
   Ubiquinone-8 + Succinate -> Fumarate + Ubiquinol-8  (cytosol)

16. Fumarase (FUM), EC 4.2.1.2
   Fumarate + H2O <-> L-malate  (cytosol)

17. malic enzyme (NAD) (ME1), EC 1.1.1.38
   L-malate + NAD+ -> CO2 + NADH + Pyruvate  (cytosol)
   Genes: 561180.4.peg.1291

18. succinyl-CoA synthetase (ADP-forming) (SUCOAS), EC 6.2.1.5
   ATP + CoA + Succinate <-> ADP + phosphate + Succinyl-CoA  (cytosol)
   Genes: 561180.4.557_20.peg or 561180.4.558_21.peg

19. succinyl-CoA:enzyme N6-(dihydrolipoyl)lysine S-succinyltransferase, irreversible (r0556ci)
   dihydrolipoamide + Succinyl-CoA -> S-Succinyldihydrolipoamide + CoA  (cytosol)
   Genes: 561180.4.678_13.peg